A KEGG organism pathway
Organism: Robiginitalea biformata (Prokaryotes > Bacteria > Bacteroidota > Robiginitalea)
Derived from the reference map by orthology, which does not show that the pathway is active here.

Reactions:
  Succinate semialdehyde => Succinate. Succinate semialdehyde + NAD+ + H2O <=> Succinate + NADH + H+ (R00713, EC 1.2.1.16). Catalysed by succinate-semialdehyde dehydrogenase / glutarate-semialdehyde dehydrogenase: RB2501_15059.
  Succinate semialdehyde => Succinate. Succinate semialdehyde + NADP+ + H2O <=> Succinate + NADPH + H+ (R00714, EC 1.2.1.16, 1.2.1.79). Catalysed by succinate-semialdehyde dehydrogenase / glutarate-semialdehyde dehydrogenase: RB2501_15059.
  L-Glutamate <=> Ammonia + 2-Oxoglutarate. L-Glutamate + NAD+ + H2O <=> 2-Oxoglutarate + Ammonia + NADH + H+ (R00243, EC 1.4.1.3). Catalysed by glutamate dehydrogenase (NAD(P)+): RB2501_10817.
  L-Glutamate <=> Ammonia + 2-Oxoglutarate. L-Glutamate + NADP+ + H2O <=> 2-Oxoglutarate + Ammonia + NADPH + H+ (R00248, EC 1.4.1.13, 1.4.1.3, 1.4.1.4). Catalysed by glutamate dehydrogenase (NAD(P)+): RB2501_10817; glutamate dehydrogenase (NADP+): RB2501_07780; glutamate synthase (NADPH) large chain: RB2501_09360; glutamate synthase (NADPH) small chain: RB2501_09355.
  L-Glutamine + 2-Oxoglutarate => L-Glutamate. 2 L-Glutamate + NADP+ <=> L-Glutamine + 2-Oxoglutarate + NADPH + H+ (R00114, EC 1.4.1.13). Catalysed by glutamate synthase (NADPH) large chain: RB2501_09360; glutamate synthase (NADPH) small chain: RB2501_09355.
  L-Glutamate => L-Glutamine. ATP + L-Glutamate + Ammonia <=> ADP + Orthophosphate + L-Glutamine (R00253, EC 6.3.1.2). Catalysed by glutamine synthetase: RB2501_11032, RB2501_11037.
  L-Glutamine => Ammonia + L-Glutamate. L-Glutamine + H2O <=> L-Glutamate + Ammonia (R00256, EC 3.5.1.2, 6.3.5.5). Catalysed by glutaminase: RB2501_12102; carbamoyl-phosphate synthase large subunit: RB2501_00271; carbamoyl-phosphate synthase small subunit: RB2501_09995.
  L-Glutamine => Carbamoyl phosphate. 2 ATP + L-Glutamine + HCO3- + H2O <=> 2 ADP + Orthophosphate + L-Glutamate + Carbamoyl phosphate (R00575, EC 6.3.5.5). Catalysed by carbamoyl-phosphate synthase large subunit: RB2501_00271; carbamoyl-phosphate synthase small subunit: RB2501_09995.
  2-Oxoglutaramate => 2-Oxoglutarate. 2-Oxoglutaramate + H2O <=> 2-Oxoglutarate + Ammonia (R00269, EC 3.5.1.3). Catalysed by omega-amidase: RB2501_07905.
  L-Glutamine => D-Glucosamine 6-phosphate. L-Glutamine + D-Fructose 6-phosphate <=> L-Glutamate + D-Glucosamine 6-phosphate (R00768, EC 2.6.1.16). Catalysed by glutamine---fructose-6-phosphate transaminase (isomerizing): RB2501_07985.
  L-Glutamine => 5-Phosphoribosylamine. 5-Phosphoribosylamine + Diphosphate + L-Glutamate <=> L-Glutamine + 5-Phospho-alpha-D-ribose 1-diphosphate + H2O (R01072, EC 2.4.2.14). Catalysed by amidophosphoribosyltransferase: RB2501_07515.
  (S)-1-Pyrroline-5-carboxylate <=> L-Glutamate. (S)-1-Pyrroline-5-carboxylate + NAD+ + 2 H2O <=> L-Glutamate + NADH + H+ (R00707, EC 1.2.1.88). Catalysed by 1-pyrroline-5-carboxylate dehydrogenase: RB2501_02650.
  (S)-1-Pyrroline-5-carboxylate <=> L-Glutamate. (S)-1-Pyrroline-5-carboxylate + NADP+ + 2 H2O <=> L-Glutamate + NADPH + H+ (R00708, EC 1.2.1.88). Catalysed by 1-pyrroline-5-carboxylate dehydrogenase: RB2501_02650.
  Pyruvate => L-Alanine. L-Alanine + NAD+ + H2O <=> Pyruvate + Ammonia + NADH + H+ (R00396, EC 1.4.1.1). Catalysed by alanine dehydrogenase: RB2501_08320, RB2501_15249.
  2-Oxosuccinamate => Oxaloacetate. 2-Oxosuccinamate + H2O <=> Oxaloacetate + Ammonia (R00348, EC 3.5.1.3). Catalysed by omega-amidase: RB2501_07905.
  L-Aspartate <=> Oxaloacetate. L-Aspartate + 2-Oxoglutarate <=> Oxaloacetate + L-Glutamate (R00355, EC 2.6.1.1). Catalysed by aspartate aminotransferase: RB2501_02395, RB2501_02675.
  L-Asparagine => L-Aspartate. L-Asparagine + H2O <=> L-Aspartate + Ammonia (R00485, EC 3.5.1.1). Catalysed by L-asparaginase: RB2501_03885.
  L-Aspartate <=> D-Aspartate (R00491, EC 5.1.1.13). Catalysed by aspartate racemase: RB2501_09150.
  L-Aspartate <=> L-Asparagine. ATP + L-Aspartate + L-Glutamine + H2O <=> AMP + Diphosphate + L-Asparagine + L-Glutamate (R00578, EC 6.3.5.4). Catalysed by asparagine synthase (glutamine-hydrolysing): RB2501_10447.
  L-Aspartate => N6-(1,2-Dicarboxyethyl)-AMP. GTP + IMP + L-Aspartate <=> GDP + Orthophosphate + N6-(1,2-Dicarboxyethyl)-AMP (R01135, EC 6.3.4.4). Catalysed by adenylosuccinate synthase: RB2501_01785.
  N6-(1,2-Dicarboxyethyl)-AMP => Fumarate. N6-(1,2-Dicarboxyethyl)-AMP <=> Fumarate + AMP (R01083, EC 4.3.2.2). Catalysed by adenylosuccinate lyase: RB2501_00171.
  L-Aspartate => N-Carbamoyl-L-aspartate. Carbamoyl phosphate + L-Aspartate <=> Orthophosphate + N-Carbamoyl-L-aspartate (R01397, EC 2.1.3.2). Catalysed by aspartate carbamoyltransferase catalytic subunit: RB2501_12769.
  L-Aspartate => N-(L-Arginino)succinate. ATP + L-Citrulline + L-Aspartate <=> AMP + Diphosphate + N-(L-Arginino)succinate (R01954, EC 6.3.4.5). Catalysed by argininosuccinate synthase: RB2501_08705.
  N-(L-Arginino)succinate => Fumarate. N-(L-Arginino)succinate <=> Fumarate + L-Arginine (R01086, EC 4.3.2.1). Catalysed by argininosuccinate lyase: RB2501_08670.

Compounds on the reference map, across all species:
Ammonia; Pyruvate; L-Glutamate; 2-Oxoglutarate; Oxaloacetate; L-Alanine; Succinate; L-Aspartate; L-Glutamine; Fumarate; L-Asparagine; Citrate; Carbamoyl phosphate; Succinate semialdehyde; 4-Aminobutanoate; D-Glucosamine 6-phosphate; D-Aspartate; N-Carbamoyl-L-aspartate; 2-Oxoglutaramate; N-Acetyl-L-aspartate; 2-Oxosuccinamate; 5-Phosphoribosylamine; N-(L-Arginino)succinate; N6-(1,2-Dicarboxyethyl)-AMP; (S)-1-Pyrroline-5-carboxylate; N-Acetylaspartylglutamate; beta-Citryl-L-glutamate; N-Acetylaspartylglutamylglutamate

This pathway is Alanine, aspartate and glutamate metabolism - Robiginitalea biformata.
KEGG pathway rbi00250
Class: Metabolism > Amino acid metabolism

Related pathways:
  Glycolysis / Gluconeogenesis; Citrate cycle (TCA cycle); Arginine biosynthesis; Purine metabolism; Pyrimidine metabolism; Glycine, serine and threonine metabolism; Monobactam biosynthesis; Lysine biosynthesis; Arginine and proline metabolism; Histidine metabolism; beta-Alanine metabolism; Cyanoamino acid metabolism; D-Amino acid metabolism; Glutathione metabolism; Amino sugar and nucleotide sugar metabolism; Pyruvate metabolism; Glyoxylate and dicarboxylate metabolism; Butanoate metabolism; C5-Branched dibasic acid metabolism; Nicotinate and nicotinamide metabolism; Pantothenate and CoA biosynthesis; Porphyrin metabolism; Nitrogen metabolism
